A KEGG organism pathway
Organism: Leucobacter luti (Prokaryotes > Bacteria > Actinomycetota > Leucobacter)
Projected from a reference pathway through KEGG orthologs, so not all of it need apply to this organism.

[Genes]
- K1X41_12990: UvrD-helicase domain-containing protein [K03657; EC 5.6.2.4]
- xseA (K1X41_13190): exodeoxyribonuclease VII large subunit [K03601; EC 3.1.11.6]
- K1X41_13160: exodeoxyribonuclease VII small subunit [K03602; EC 3.1.11.6]
- ssb (K1X41_02660): single-stranded DNA-binding protein [K03111]
- ssb (K1X41_05910): single-stranded DNA-binding protein [K03111]
- ssb (K1X41_09175): single-stranded DNA-binding protein [K03111]
- dnaE (K1X41_02675): DNA polymerase III subunit alpha [K02337; EC 2.7.7.7]
- dnaN (K1X41_09070): DNA polymerase III subunit beta [K02338; EC 2.7.7.7]
- K1X41_07095: DNA polymerase III subunit gamma and tau [K02343; EC 2.7.7.7]
- holA (K1X41_00685): DNA polymerase III subunit delta [K02340; EC 2.7.7.7]
- K1X41_08075: DNA polymerase III subunit delta' [K02341; EC 2.7.7.7]
- K1X41_01840: 3'-5' exonuclease [K02342; EC 2.7.7.7]
- K1X41_13225: DNA polymerase III subunit epsilon [K02342; EC 2.7.7.7]
- ligA (K1X41_15195): NAD-dependent DNA ligase LigA [K01972; EC 6.5.1.2]
- K1X41_05925: DNA adenine methylase [K06223; EC 2.1.1.72]

This pathway is Mismatch repair - Leucobacter luti.
KEGG pathway llut03430
Class: Genetic Information Processing > Replication and repair
